# Solute transport > carrier-mediated transport > MOP superfamily

Organism: Elaeis guineensis
Source: MapMan bin assignment (PLAZA 5.0)

Solute transport > carrier-mediated transport > MOP superfamily > MATE family (51):
- p5.00_sc00001_p0699
- p5.00_sc00001_p0892
- p5.00_sc00001_p0940
- p5.00_sc00002_p0359
- p5.00_sc00002_p0364
- p5.00_sc00003_p0245
- p5.00_sc00003_p0423
- p5.00_sc00004_p0341
- p5.00_sc00007_p0091
- p5.00_sc00011_p0094
- p5.00_sc00013_p0198
- p5.00_sc00013_p0199
- p5.00_sc00013_p0200
- p5.00_sc00014_p0110
- p5.00_sc00014_p0158
- p5.00_sc00015_p0123
- p5.00_sc00015_p0124
- p5.00_sc00016_p0110
- p5.00_sc00025_p0033
- p5.00_sc00026_p0036
- p5.00_sc00026_p0091
- p5.00_sc00030_p0048
- p5.00_sc00038_p0075
- p5.00_sc00038_p0076
- p5.00_sc00038_p0077
- p5.00_sc00038_p0078
- p5.00_sc00038_p0079
- p5.00_sc00050_p0166
- p5.00_sc00051_p0029
- p5.00_sc00059_p0028
- p5.00_sc00061_p0044
- p5.00_sc00078_p0007
- p5.00_sc00080_p0001
- p5.00_sc00123_p0049
- p5.00_sc00130_p0001
- p5.00_sc00134_p0056
- p5.00_sc00134_p0090
- p5.00_sc00135_p0001
- p5.00_sc00139_p0016
- p5.00_sc00179_p0012
- p5.00_sc00225_p0005
- p5.00_sc00290_p0001
- p5.00_sc00290_p0002
- p5.00_sc00300_p0004
- p5.00_sc00300_p0010
- p5.00_sc00695_p0002
- p5.00_sc00695_p0004
- p5.00_sc00948_p0003
- p5.00_sc02603_p0001
- p5.00_sc09069_p0001
- p5.00_sc09539_p0001

Solute transport > carrier-mediated transport > MOP superfamily > lipid-linked oligosaccharide transporter (RFT) (1):
p5.00_sc00023_p0078

Identifier: 24.2.4
Parent bin: Solute transport > carrier-mediated transport
Child terms with annotated genes: Solute transport > carrier-mediated transport > MOP superfamily > MATE family (51); Solute transport > carrier-mediated transport > MOP superfamily > lipid-linked oligosaccharide transporter (RFT) (1)
